Pathway: Protein export - Geothrix oryzae
KEGG pathway gex03060
Organism: Geothrix oryzae (Prokaryotes > Bacteria > Acidobacteriota > Geothrix)
Derived from the reference map by orthology, which does not show that the pathway is active here.
Only part of this genome's gene assignments is listed here.
Class: Genetic Information Processing > Folding, sorting and degradation

Genes
secA (GETHOR_17280): protein translocase subunit SecA [K03070; EC 7.4.2.8]
GETHOR_25840: hypothetical protein [K03073]
secY (GETHOR_27260): preprotein translocase subunit SecY [K03076]
GETHOR_19660: hypothetical protein [K03100; EC 3.4.21.89]
GETHOR_23890: signal peptidase I [K03100; EC 3.4.21.89]
lspA (GETHOR_16350): lipoprotein signal peptidase [K03101; EC 3.4.23.36]
ffh (GETHOR_09480): signal recognition particle protein [K03106; EC 3.6.5.4]
tatC_1 (GETHOR_05660): sec-independent protein translocase protein TatC [K03118]
tatC_2 (GETHOR_10780): sec-independent protein translocase protein TatC [K03118]
GETHOR_19850: hypothetical protein [K03210]
